Pathway: Autoimmune thyroid disease - Enhydra lutris kenyoni (northern sea otter)
KEGG pathway elk05320
Organism: Enhydra lutris kenyoni (northern sea otter) (Eukaryotes > Animals > Mammals > Carnivora)
Projected from a reference pathway through KEGG orthologs, so not all of it need apply to this organism.
Class: Human Diseases > Immune disease

## Interactions and regulation (reference wiring, genes placed by orthology)
* Key: -> activation, -| inhibition, => induced expression, =| repressed expression, --- binding, -+- dissociation, ..> indirect effect, -/- lost interaction, ... state change.
* 111151302 [CD80]/111155017 [CD86] -> 111144043 [CD28]
* 111150819 [TNFSF6]/111150909 [TNFSF6] -> 111144883 [TNFRSF6]
* 111139351 [TNFSF5] -> 111141553 [TNFRSF5]
* 111155017 [CD86] -> 111144043 [CD28]

## Genes
* 111154148: thyroid peroxidase [K00431; EC 1.11.1.8]
* 111139675: LOW QUALITY PROTEIN: mast cell protease 1A-like [K01353; EC 3.4.21.79]
* 111161254: granzyme B-like isoform X1 [K01353; EC 3.4.21.79]
* 111141553: tumor necrosis factor receptor superfamily member 5 [K03160]
* 111139351: CD40 ligand [K03161]
* 111148625: thyrotropin receptor [K04249]
* 111150819: tumor necrosis factor ligand superfamily member 6-like [K04389]
* 111150909: tumor necrosis factor ligand superfamily member 6 [K04389]
* 111144883: tumor necrosis factor receptor superfamily member 6 [K04390]
* TSHB (111143605): thyrotropin subunit beta [K05251]
* 111151302: T-lymphocyte activation antigen CD80 [K05412]
* 111155017: T-lymphocyte activation antigen CD86 isoform X1 [K05413]
* 111140329: interferon alpha-1/2-like [K05414]
* 111140335: interferon alpha-1/2-like [K05414]
* 111140336: interferon alpha-1/2-like [K05414]
* 111140482: interferon alpha-1/2-like [K05414]
* 111140592: interferon alpha-1/2-like [K05414]
* 111156578: interferon alpha-2-like [K05414]
* 111156593: interferon alpha-1/2-like [K05414]
* 111156594: interferon alpha-1/2-like [K05414]
* 111156604: interferon alpha-like [K05414]
* 111156606: interferon alpha-1/2-like [K05414]
* 111156609: interferon alpha-1/2-like [K05414]
* 111159856: interferon alpha-1/2-like [K05414]
* 111159858: interferon alpha-1/2-like [K05414]
* 111159859: interferon alpha-1/2-like [K05414]
* 111159861: interferon alpha-1/2-like [K05414]
* 111159862: interferon alpha-1/2-like [K05414]
* 111141209: interleukin-5 [K05428]
* IL2 (111154869): interleukin-2 [K05429]
* 111141099: interleukin-4 [K05430]
* 111151100: interleukin-10 [K05443]
* 111144043: T-cell-specific surface glycoprotein CD28 [K06470]
* 111143531: cytotoxic T-lymphocyte-associated protein 4 [K06538]
* 111139664: LOW QUALITY PROTEIN: H-2 class I histocompatibility antigen, Q8 alpha chain-like [K06751]
* 111152201: LOW QUALITY PROTEIN: DLA class I histocompatibility antigen, A9/A9 alpha chain-like [K06751]
* 111152203: DLA class I histocompatibility antigen, A9/A9 alpha chain-like [K06751]
* 111152204: DLA class I histocompatibility antigen, A9/A9 alpha chain-like isoform X1 [K06751]
* 111152405: LOW QUALITY PROTEIN: HLA class I histocompatibility antigen, A-36 alpha chain [K06751]
* 111152501: HLA class I histocompatibility antigen, alpha chain G-like isoform X1 [K06751]
* 111152151: SLA class II histocompatibility antigen, DQ haplotype C beta chain-like [K06752]
* 111152158: SLA class II histocompatibility antigen, DQ haplotype D alpha chain-like isoform X1 [K06752]
* 111152168: HLA class II histocompatibility antigen, DM beta chain [K06752]
* 111152169: HLA class II histocompatibility antigen, DM alpha chain [K06752]
* 111152175: SLA class II histocompatibility antigen, DQ haplotype D alpha chain-like isoform X1 [K06752]
* 111152178: LOW QUALITY PROTEIN: DLA class II histocompatibility antigen, DR-1 beta chain-like [K06752]
* 111152191: HLA class II histocompatibility antigen, DO beta chain isoform X1 [K06752]
* 111152200: HLA class II histocompatibility antigen, DR alpha chain [K06752]
* 111152259: DLA class II histocompatibility antigen, DR-1 beta chain isoform X1 [K06752]
* 111152356: HLA class II histocompatibility antigen, DQ beta 1 chain isoform X1 [K06752]
* 111152358: LOW QUALITY PROTEIN: HLA class II histocompatibility antigen, DR alpha chain-like [K06752]
* 111152383: HLA class II histocompatibility antigen, DO alpha chain [K06752]
* 111152451: LOW QUALITY PROTEIN: RLA class II histocompatibility antigen, DP alpha-1 chain [K06752]
* 111152452: HLA class II histocompatibility antigen, DP beta 1 chain-like [K06752]
* 111144931: perforin-1 [K07818]
* 111158799: glycoprotein hormones alpha chain [K08522]
* 111146558: thyroglobulin [K10809]
